A KEGG organism pathway
Organism: Alkalicoccobacillus gibsonii (Prokaryotes > Bacteria > Bacilli > Alkalicoccobacillus)
The steps and any description are KEGG's general ones. This genome's genes are matched to them by orthology.

Interactions and regulation (reference wiring, genes placed by orthology)
Orthophosphate is linked to the complex of BGM20_06250 [pstB]/BGM20_06255 [pstB] + BGM20_06260 [pstA] + BGM20_06265 [pstC] + BGM20_06270 [pstS] (relation type not given).
Teichoic acid is linked to the complex of BGM20_11995 [tagH] + BGM20_12000 [tagG] (relation type not given).
Alkanesulfonate is linked to the complex of BGM20_19690 [ssuB] + BGM20_19700 [ssuC] + BGM20_19695 [ssuA] (relation type not given).
L-Aspartate/L-Glutamate/L-Glutamine is linked to the complex of BGM20_07615 [peb1A] + BGM20_07620 [peb1B]/BGM20_07625 [peb1B] + BGM20_07610 [peb1C] (relation type not given).
Sodium cation is linked to the complex of BGM20_16425 [natA] + BGM20_16430 [natB] (relation type not given).
Molybdate is linked to the complex of BGM20_10825 [modB] + BGM20_10820 [modA] (relation type not given).
L-Cystine is linked to the complex of BGM20_16860 [tcyC] + BGM20_16745 [tcyB]/BGM20_16865 [tcyB] + BGM20_16750 [tcyA]/BGM20_16870 [tcyA] (relation type not given).
L-Cystine is linked to the complex of BGM20_08630 [tcyN] + BGM20_08635 [tcyM] + BGM20_08640 [tcyL] + BGM20_08645 [tcyK] + BGM20_08650 [tcyJ] (relation type not given).
Bacitracin is linked to the complex of BGM20_09140 [bceA] + BGM20_09135 [bceB] (relation type not given).
L-Arginine/L-Lysine/L-Histidine is linked to the complex of BGM20_05735 [artP] + BGM20_05730 [artQ] + BGM20_05725 [artR] (relation type not given).
S-Methyl-L-cysteine is linked to the complex of BGM20_14015 [yxeO] + BGM20_14020 [yxeN] + BGM20_14025 [yxeM] (relation type not given).
Maltose/Maltodextrin is linked to BGM20_13685 [msmX]/BGM20_10385 [msmX] (relation type not given).
Betaine/Choline/L-Proline is linked to the complex of BGM20_16540 [proV] + BGM20_16545 [proW] + BGM20_16550 [proX] (relation type not given).
Betaine/Choline/L-Proline is linked to the complex of BGM20_11005 [opuA]/BGM20_11030 [opuA] + BGM20_10990 [opuBD] group (BGM20_10990 [opuBD], BGM20_11000 [opuBD], BGM20_11015 [opuBD], BGM20_11025 [opuBD]) + BGM20_10995 [opuC]/BGM20_11020 [opuC] (relation type not given).
Galactose oligosaccharide/Cyclomaltodextrin/Maltodextrin is linked to the complex of BGM20_13685 [msmX]/BGM20_10385 [msmX] + BGM20_11195 [ganQ]/BGM20_11420 [ganQ] + BGM20_11200 [ganP]/BGM20_11425 [ganP] + BGM20_11205 [cycB]/BGM20_11430 [cycB] (relation type not given).
Melibiose/Raffinose/Isomaltotriose is linked to the complex of BGM20_13685 [msmX]/BGM20_10385 [msmX] + BGM20_09095 [msmG]/BGM20_10400 [msmG] + BGM20_09090 [msmF]/BGM20_10405 [msmF] + BGM20_09085 [msmE]/BGM20_10410 [msmE] (relation type not given).
Mannitol/D-Sorbitol is linked to BGM20_13685 [msmX]/BGM20_10385 [msmX] (relation type not given).
D-Methionine is linked to the complex of BGM20_10485 [metN] + BGM20_10480 [metI] + BGM20_10475 [metQ]/BGM20_19840 [metQ] (relation type not given).
Sucrose/Maltose/alpha,alpha-Trehalose is linked to BGM20_13685 [msmX]/BGM20_10385 [msmX] (relation type not given).
Aldotetraouronic acid is linked to the complex of BGM20_18725 [lplC] + BGM20_18720 [lplB] + BGM20_18715 [lplA] (relation type not given).
Oligopeptide is linked to the complex of BGM20_21030 [oppF] + BGM20_21025 [oppD] + BGM20_21020 [oppC] + BGM20_21015 [oppB] + BGM20_21010 [oppA] (relation type not given).
Dipeptide is linked to the complex of BGM20_00795 [dppD] + BGM20_00790 [dppC] + BGM20_00785 [dppB1] + BGM20_00800 [dppE] (relation type not given).
Cellobiose is linked to BGM20_13685 [msmX]/BGM20_10385 [msmX] (relation type not given).
alpha-1,5-L-Arabinobiose/alpha-1,5-L-Arabinotriose/alpha-1,5-L-Arabinotetraose is linked to the complex of BGM20_13685 [msmX]/BGM20_10385 [msmX] + BGM20_08310 [araQ] + BGM20_08315 [araP] + BGM20_08320 [araN] (relation type not given).
Chitobiose is linked to BGM20_13685 [msmX]/BGM20_10385 [msmX] (relation type not given).
Fe(III)dicitrate is linked to the complex of BGM20_18945 [fecB] + BGM20_18940 [fecC] + fecE + fecD (relation type not given).
D-Glucose/D-Mannose is linked to BGM20_13685 [msmX]/BGM20_10385 [msmX] (relation type not given).
Adenosine/Inosine/Uridine is linked to the complex of BGM20_09875 [bmpA] + BGM20_09890 [nupC] + BGM20_09880 [nupA] + BGM20_09885 [nupB] (relation type not given).
Zinc cation is linked to the complex of BGM20_16480 [znuC] + BGM20_16485 [znuB] + BGM20_07305 [znuA]/BGM20_16475 [znuA] (relation type not given).
Zinc cation/Manganese/Fe2+ is linked to the complex of BGM20_09335 [troB] + BGM20_09325 [troD] + BGM20_09330 [troC] + BGM20_09340 [troA] (relation type not given).
AI-2/D-Ribose/D-Xylose is linked to the complex of BGM20_12150 [rbsA] + rbsC + BGM20_12160 [rbsB] (relation type not given).
Biotin is linked to BGM20_10115 [bioY]/BGM20_20460 [bioY] (relation type not given).
Biotin is linked to the complex of BGM20_15690 [ecfT]/BGM20_00925 [ecfT] + BGM20_15680 [ecfA1] + BGM20_10115 [bioY]/BGM20_20460 [bioY] + BGM20_15685 [ecfA2] (relation type not given).

Genes
BGM20_19695: sulfonate ABC transporter substrate-binding protein [K15553]
BGM20_19700: ABC transporter permease [K15554]
BGM20_19690: sulfonate ABC transporter ATP-binding protein [K15555; EC 7.6.2.14]
BGM20_10820: molybdate ABC transporter substrate-binding protein [K02020]
BGM20_10825: molybdenum ABC transporter permease subunit [K02018]
BGM20_16550: glycine/betaine ABC transporter [K02002]
BGM20_16545: glycine/betaine ABC transporter [K02001]
BGM20_16540: glycine betaine/L-proline ABC transporter ATP-binding protein [K02000; EC 7.6.2.9]
BGM20_10995: glycine/betaine ABC transporter substrate-binding protein [K05845]
BGM20_11020: glycine/betaine ABC transporter substrate-binding protein [K05845]
BGM20_10990: amino acid ABC transporter permease [K05846]
BGM20_11000: choline ABC transporter permease [K05846]
BGM20_11015: amino acid ABC transporter permease [K05846]
BGM20_11025: choline ABC transporter permease [K05846]
BGM20_11005: glycine/betaine ABC transporter ATP-binding protein [K05847; EC 7.6.2.9]
BGM20_11030: glycine/betaine ABC transporter ATP-binding protein [K05847; EC 7.6.2.9]
BGM20_13685: sugar ABC transporter ATP-binding protein [K10112; EC 7.5.2.-]
BGM20_10385: glycerol-3-phosphate ABC transporter ATP-binding protein [K10112; EC 7.5.2.-]
BGM20_11205: cyclodextrin-binding protein [K15770]
BGM20_11430: sugar ABC transporter substrate-binding protein [K15770]
BGM20_11200: sugar ABC transporter permease [K15771]
BGM20_11425: sugar ABC transporter permease [K15771]
BGM20_11195: sugar ABC transporter permease [K15772]
BGM20_11420: sugar ABC transporter permease [K15772]
BGM20_09085: binding protein msmE [K10117]
BGM20_10410: sugar ABC transporter substrate-binding protein [K10117]
BGM20_09090: glycerol-3-phosphate ABC transporter permease [K10118]
BGM20_10405: ABC transporter permease [K10118]
BGM20_09095: maltose ABC transporter permease [K10119]
BGM20_10400: ABC transporter permease [K10119]
BGM20_18715: hypothetical protein [K17318]
BGM20_18720: protein lplB [K17319]
BGM20_18725: ABC transporter permease [K17320]
BGM20_08320: arabinose-binding protein [K17234]
BGM20_08315: arabinose transporter permease [K17235]
BGM20_08310: arabinose transporter permease [K17236]
BGM20_09875: BMP family ABC transporter substrate-binding protein [K07335]
BGM20_09885: branched-chain amino acid ABC transporter permease [K23535]
BGM20_09890: sugar ABC transporter permease [K23536]
BGM20_09880: heme ABC transporter ATP-binding protein [K23537]
BGM20_12160: D-ribose ABC transporter substrate-binding protein [K10439]
rbsC (BGM20_12155): ribose ABC transporter permease [K10440]
BGM20_12150: D-xylose ABC transporter ATP-binding protein [K10441; EC 7.5.2.7]
BGM20_12145: D-ribose pyranase [K06726; EC 5.4.99.62]
BGM20_06270: phosphate-binding protein [K02040]
BGM20_06265: phosphate ABC transporter permease subunit PstC [K02037]
BGM20_06260: phosphate ABC transporter, permease protein PstA [K02038]
BGM20_06250: phosphate ABC transporter ATP-binding protein [K02036; EC 7.3.2.1]
BGM20_06255: phosphate ABC transporter ATP-binding protein [K02036; EC 7.3.2.1]
BGM20_07615: amino acid ABC transporter substrate-binding protein [K10039]
BGM20_07620: glutamine ABC transporter permease [K10040]
BGM20_07625: glutamine ABC transporter permease [K10040]
BGM20_07610: polar amino acid ABC transporter ATP-binding protein [K10041; EC 7.4.2.1]
BGM20_16750: amino acid ABC transporter substrate-binding protein [K02424]
BGM20_16870: L-cystine-binding protein TcyA [K02424]
BGM20_16745: cysteine ABC transporter permease [K10009]
BGM20_16865: cysteine ABC transporter permease [K10009]
BGM20_16860: polar amino acid ABC transporter ATP-binding protein [K10010; EC 7.4.2.1]
BGM20_08650: L-cystine-binding protein TcyJ [K16956]
BGM20_08645: L-cystine-binding protein TcyJ [K16957]
BGM20_08640: cysteine ABC transporter permease [K16958]
BGM20_08635: cysteine ABC transporter permease [K16959]
BGM20_08630: amino acid ABC transporter ATP-binding protein [K16960; EC 7.4.2.1]
BGM20_14025: ABC transporter substrate-binding protein [K16961]
BGM20_14020: ABC transporter permease [K16962]
BGM20_14015: amino acid ABC transporter ATP-binding protein [K16963]
BGM20_05735: ABC transporter substrate-binding protein [K23059]
BGM20_05730: arginine ABC transporter permease [K17077]
BGM20_05725: peptide ABC transporter ATP-binding protein [K23060; EC 7.4.2.1]
BGM20_10475: methionine ABC transporter substrate-binding protein [K02073]
BGM20_19840: hypothetical protein [K02073]
BGM20_10480: methionine ABC transporter permease [K02072]
BGM20_10485: methionine ABC transporter ATP-binding protein [K02071]
BGM20_21010: ABC transporter substrate-binding protein [K15580]
BGM20_21015: peptide ABC transporter permease [K15581]
BGM20_21020: diguanylate cyclase [K15582]
BGM20_21025: peptide ABC transporter ATP-binding protein [K15583]
BGM20_21030: peptide ABC transporter ATP-binding protein [K10823]
BGM20_00800: oligopeptide ABC transporter substrate-binding protein [K16199]
BGM20_00785: peptide ABC transporter permease [K16200]
BGM20_00790: diguanylate cyclase [K16201]
BGM20_00795: peptide ABC transporter ATP-binding protein [K16202]
BGM20_18945: iron citrate ABC transporter substrate-binding protein [K23181]
fecD (BGM20_18935): iron-dicitrate transporter subunit FecD [K23182]
BGM20_18940: iron-siderophore ABC transporter permease [K23183]
fecE (BGM20_18930): iron-dicitrate transporter ATP-binding subunit [K23184; EC 7.2.2.18]
BGM20_07305: metal-binding protein [K09815]
BGM20_16475: zinc ABC transporter substrate-binding protein [K09815]
BGM20_16485: zinc ABC transporter permease [K09816]
BGM20_16480: zinc ABC transporter ATP-binding protein [K09817; EC 7.2.2.20]
BGM20_09340: manganese transporter [K11707]
BGM20_09330: manganese ABC transporter permease [K11708]
BGM20_09325: iron ABC transporter [K11709]
BGM20_09335: manganese ABC transporter ATP-binding protein [K11710; EC 7.2.2.5]
BGM20_10115: BioY family transporter [K03523]
BGM20_20460: biotin biosynthesis protein BioY [K03523]
BGM20_15690: cobalt ABC transporter permease [K16785]
BGM20_00925: thiamine permease [K16785]
BGM20_15680: energy-coupling factor transporter ATPase [K16786; EC 7.-.-.-]
BGM20_15685: energy-coupling factor ABC transporter ATP-binding protein [K16787; EC 7.-.-.-]
BGM20_12000: Teichoic acid translocation permease TagG [K09692]
BGM20_11995: teichoic acid ABC transporter ATP-binding protein [K09693; EC 7.5.2.4]
BGM20_16430: protein natB [K09696]
BGM20_16425: ABC transporter ATP-binding protein [K09697; EC 7.2.2.4]
BGM20_09135: bacitracin ABC transporter permease [K11632]
BGM20_09140: bacitracin ABC transporter ATP-binding protein [K11631]
BGM20_14315: peptide ABC transporter permease [K16916]
BGM20_14320: peptide ABC transporter ATP-binding protein [K16917]
BGM20_11755: cell division protein FtsX [K09811]
BGM20_11760: cell division ATP-binding protein FtsE [K09812]
BGM20_09155: macrolide ABC transporter permease [K16918]
BGM20_09165: ABC transporter permease [K16919]
BGM20_09170: ABC transporter permease [K16919]
BGM20_09175: antibiotic ABC transporter ATP-binding protein [K16921]
BGM20_09160: ABC transporter ATP-binding protein [K16920]
BGM20_20130: multidrug ABC transporter permease/ATP-binding protein [K18889]
BGM20_01525: multidrug ABC transporter ATP-binding protein [K18889]
BGM20_01530: multidrug ABC transporter ATP-binding protein [K18890]
BGM20_20135: multidrug ABC transporter permease [K18890]
BGM20_11540: multidrug ABC transporter permease [K18104; EC 7.6.2.2]
BGM20_16040: antibiotic ABC transporter ATP-binding protein [K18104; EC 7.6.2.2]
BGM20_19285: ABC transporter ATP-binding protein [K18887]
BGM20_19290: multidrug ABC transporter ATP-binding protein [K18888]
BGM20_13650: thiol reductant ABC exporter subunit CydD [K16013]
BGM20_17895: elongation factor 3 [K18231]

The pathway described above: ABC transporters - Alkalicoccobacillus gibsonii
KEGG pathway bgi02010
Class: Environmental Information Processing > Membrane transport

The ATP-binding cassette (ABC) transporters form one of the largest known protein families, and are widespread in bacteria, archaea, and eukaryotes. They couple ATP hydrolysis to active transport of a wide variety of substrates such as ions, sugars, lipids, sterols, peptides, proteins, and drugs. The structure of a prokaryotic ABC transporter usually consists of three components; typically two integral membrane proteins each having six transmembrane segments, two peripheral proteins that bind and hydrolyze ATP, and a periplasmic (or lipoprotein) substrate-binding protein. Many of the genes for the three components form operons as in fact observed in many bacterial and archaeal genomes. On the other hand, in a typical eukaryotic ABC transporter, the membrane spanning protein and the ATP-binding protein are fused, forming a multi-domain protein with the membrane-spanning domain (MSD) and the nucleotide-binding domain (NBD).
